UDP-alpha-D-glucuronate biosynthesis in Aureimonas flava

Class: Nucleotide-sugar biosynthesis. Proteins placed by automatic annotation (unreviewed entries).

Sub-pathway: UDP-alpha-D-glucuronate from UDP-alpha-D-glucose
Step 1 of 1: UDP-glucose 6-dehydrogenase (EC 1.1.1.22). Genes: D3218_13830 (A0A3A1WGQ2), D3218_04320 (A0A3A1WM12)
  UDP-alpha-D-glucose + 2 NAD(+) + H2O = UDP-alpha-D-glucuronate + 2 NADH + 3 H(+) [RHEA:23596]
